ABC transporters - Labrenzia sp. THAF35
KEGG pathway labt02010
Organism: Labrenzia sp. THAF35 (Prokaryotes > Bacteria > Alphaproteobacteria > Labrenzia)
Derived from the reference map by orthology, which does not show that the pathway is active here.
Class: Environmental Information Processing > Membrane transport

The ATP-binding cassette (ABC) transporters form one of the largest known protein families, and are widespread in bacteria, archaea, and eukaryotes. They couple ATP hydrolysis to active transport of a wide variety of substrates such as ions, sugars, lipids, sterols, peptides, proteins, and drugs. The structure of a prokaryotic ABC transporter usually consists of three components; typically two integral membrane proteins each having six transmembrane segments, two peripheral proteins that bind and hydrolyze ATP, and a periplasmic (or lipoprotein) substrate-binding protein. Many of the genes for the three components form operons as in fact observed in many bacterial and archaeal genomes. On the other hand, in a typical eukaryotic ABC transporter, the membrane spanning protein and the ATP-binding protein are fused, forming a multi-domain protein with the membrane-spanning domain (MSD) and the nucleotide-binding domain (NBD).

Interactions and regulation (reference wiring, genes placed by orthology)
Orthophosphate is linked to the complex of pstB2 + pstA + pstC + pstS1/pstS2/pstS3 (relation type not given).
Tungstate is linked to the complex of pstB1 + cysW2 + FIU93_11610 [tupA] (relation type not given).
Nitrate/Nitrite/Cyanate is linked to the complex of cmpD1 + cmpB2 + cmpC (relation type not given).
Orthophosphoric monoester is linked to the complex of phnC1 group (phnC1, phnC2, phnC3, phnC4, phnC5, phnC6, phnC7) + phnE1 group (phnE1, phnE2, phnE3, phnE4, phnE5, phnE6, phnE7, phnE8, phnE9, phnE10) + phnD1 group (phnD1, phnD2, phnD3, phnD4, phnD5, phnD6, phnD7, FIU93_02235 [phnD]) (relation type not given).
Capsular polysaccharide is linked to the complex of kpsM + kpsT + FIU93_27050 [kpsE] (relation type not given).
4-Amino-5-hydroxymethyl-2-methylpyrimidine/N-Formyl-4-amino-5-aminomethyl-2-methylpyrimidine is linked to the complex of ssuC2 + FIU93_10590 [thiY] (relation type not given).
Spermidine/Putrescine is linked to the complex of malK1 group (malK1, potA2, potA5, potA11) + potB1 group (potB1, potB3, potB4, potH2) + ydcV1 group (ydcV1, ydcV4, ydcV5, ydcV7) + potD1 group (potD1, potF2, potD3, FIU93_00175 [potD]) (relation type not given).
Fe3+ is linked to the complex of potA4 group (potA4, potA6, potA8, potA9, potA10) + phnU1 group (phnU1, cysW1, phnV, phnU3, cysW4) + futA1 group (futA1, potD2, pgtC1, futA2, pgtC2, pgtC4, FIU93_11725 [afuA]) (relation type not given).
Molybdate is linked to the complex of potA3 + modB + modA (relation type not given).
L-Cystine is linked to the complex of tcyC + yecS3 + FIU93_16910 [tcyA] (relation type not given).
L-Amino acid is linked to the complex of glnQ4 + yhdY + glnM + aapJ (relation type not given).
Lipoprotein is linked to the complex of lolD1/lolD2 + lolE1/lolE2 (relation type not given).
Putrescine is linked to the complex of ydcV2 + potA1 + potF1 + potH1 (relation type not given).
Lipopolysaccharide is linked to the complex of lptB4 + lptG + FIU93_23820 [lptF] (relation type not given).
Heme is linked to the complex of ccmA + ccmB + ccmC (relation type not given).
Maltose/Maltodextrin is linked to ugpC4 group (ugpC4, malK5, malK7, malK9, malK11, malK13, malK2, sugC1, malK3, sugC3, malK8, malK12, sugC4, ugpC7, ugpC8, sugC5) (relation type not given).
Betaine/Choline/L-Proline is linked to the complex of opuAA1/opuAA2 + opuAB/gbuB + opuAC/proX2/FIU93_10890 [proX] (relation type not given).
Galactose oligosaccharide/Cyclomaltodextrin/Maltodextrin is linked to ugpC4 group (relation type not given).
Hydroxyproline is linked to the complex of fliY + yecS1 + glnQ2 + glnP2 (relation type not given).
L-Valine/L-Leucine/L-Isoleucine is linked to the complex of livF7 group (livF7, livF1, livF2, livF3, livF5, livF6, livF8, livF9, livF10, livF12) + lptB1 group (livF7, lptB1, glnQ1, livF4, cysA1, artM1, artM3, cysA2, lptB2, lptB5) + livH3 group (livH3, livF7, livH10, rbsC11, FIU93_01805 [livM], FIU93_04430 [livM], FIU93_10030 [livM], FIU93_11165 [livM], FIU93_25215 [livM]) + livH1 group (livH1, livH2, livH4, livH5, livH6, livH7, livH8, livH9, livH11, livH13) + braC1 group (braC1, braC2, braC3, braC4, braC5, braC6, braC7, amiC5, FIU93_04410 [livK], FIU93_09630 [livK], FIU93_10035 [livK], FIU93_18250 [livK], FIU93_21975 [livK], FIU93_25225 [livK]) (relation type not given).
Melibiose/Raffinose/Isomaltotriose is linked to the complex of malK2 group (malK2, sugC1, malK3, sugC3, malK8, malK12, sugC4, ugpC7, ugpC8, sugC5) + araQ8 + lacF5 + msmE2 (relation type not given).
Mannitol/D-Sorbitol is linked to the complex of ugpC4 group + ycjP2 + sugA4 + FIU93_11815 [smoE] (relation type not given).
Urea is linked to the complex of livF11/livF13/livF14 + lptB3/lptB6/lptB7 + FIU93_26960 [urtC]/FIU93_27690 [urtC]/FIU93_29810 [urtC] + livH12/livH14/livH15 + amiC3/amiC4/amiC6 (relation type not given).
Sucrose/Maltose/alpha,alpha-Trehalose is linked to the complex of FIU93_10945 [aglE] + malK4 group (malK4, malK2, sugC1, malK3, sugC3, malK8, malK12, sugC4, ugpC7, ugpC8, sugC5) + araQ5 + lacF2 (relation type not given).
Oligopeptide is linked to the complex of gsiA11 + oppC + oppB + mppA (relation type not given).
Dipeptide/Heme/5-Aminolevulinate is linked to the complex of gsiA5/oppF3 + oppD2/oppD5 + dppC2/gsiD6 + dppB1/dppB3 + dppA3/dppA6 (relation type not given).
alpha,alpha-Trehalose/Maltose is linked to malK5 group (ugpC4, malK5, malK7, malK9, malK11, malK13) (relation type not given).
Cellobiose is linked to malK2 group (relation type not given).
alpha-1,5-L-Arabinobiose/alpha-1,5-L-Arabinotriose/alpha-1,5-L-Arabinotetraose is linked to malK2 group (relation type not given).
Chitobiose is linked to malK2 group (relation type not given).
Phospholipid is linked to the complex of FIU93_15660 [mlaF] + mlaE + FIU93_15665 [mlaD] (relation type not given).
D-Glucose/D-Mannose is linked to the complex of malK2 group + araQ2/araQ4 + lacF1/sugA2 + FIU93_04800 [gtsA]/FIU93_08845 [gtsA] (relation type not given).
Adenosine/Inosine/Uridine is linked to the complex of tmpC1 group (tmpC1, tmpC2, FIU93_13040 [bmpA], FIU93_20360 [bmpA]) + FIU93_02315 [nupC]/FIU93_13025 [nupC]/FIU93_20365 [nupC] + mglA/rbsA5/rbsA8 + FIU93_02320 [nupB]/FIU93_13030 [nupB]/FIU93_20370 [nupB] (relation type not given).
Zinc cation is linked to the complex of znuC + znuB + zinT/znuA (relation type not given).
Fe2+/Manganese is linked to the complex of FIU93_26315 [sitB] + mntB1 + mntB2 + FIU93_26320 [sitA] (relation type not given).
L-Arabinose is linked to the complex of araG1 + rbsC1 + araF (relation type not given).
D-Xylose is linked to the complex of rbsA1/araG3 + xylH1/xylH2 + xylF1/xylF2 (relation type not given).
AI-2/D-Ribose/D-Xylose is linked to the complex of rbsA3 group (rbsA3, rbsA9, rbsA10, rbsA11, rbsA13, rbsA15, rbsA16, rbsA17, rbsA18) + rbsC2 group (rbsC2, alsC1, rbsC4, rbsC5, rbsC8, rbsC9, rbsC10, rbsC12, alsC2, rbsC14, lsrD2, rbsC15, rbsC16, rbsC17, alsC3) + alsB1 group (alsB1, alsB2, yphF, rbsB3, alsB4, rbsB4, rbsB5, rbsB7, alsB5, ytfQ2, alsB6, FIU93_14455 [rbsB]) (relation type not given).
D-Galactofuranose is linked to the complex of ytfQ1 + rbsA12 + ytfT/yjfF2 (relation type not given).
Biotin is linked to the complex of bioN + bioM + bioY (relation type not given).
D-Fructose is linked to the complex of rbsA6 + rbsC6 + rbsB2 (relation type not given).
D-Rhamnose is linked to the complex of rbsA7 + lsrD1 + rbsC7 + lsrB1 (relation type not given).
Erythritol is linked to the complex of rbsA14/xylG4 + rbsC13/rbsC20 + rbsB6/rbsB8 (relation type not given).
Biotin is linked to bioY (relation type not given).
sn-Glycerol 3-phosphate is linked to the complex of ugpC1/sugC2/ugpC6 + araQ1 group (araQ1, araQ3, araQ6, araQ10) + ugpA1/lacF3/ugpA2 + ugpB1/ugpB2/ugpB4 (relation type not given).
Inositol 1-phosphate is linked to the complex of ugpC2 + sugB1 + malF + FIU93_03080 [inoE] (relation type not given).
Glycerol is linked to the complex of malK6 + sugB3 + sugA3 + FIU93_11340 [glpV] + ugpC5 (relation type not given).

Genes
FIU93_11610: PBP superfamily domain protein [K05772]
cysW2 (FIU93_11620): Sulfate transport system permease protein CysW [K05773]
pstB1 (FIU93_11615): Phosphate import ATP-binding protein PstB [K06857; EC 7.3.2.6]
cmpC (FIU93_18190): Bicarbonate transport ATP-binding protein CmpC [K15576]
cmpB2 (FIU93_18195): Bicarbonate transport system permease protein CmpB [K15577]
cmpD1 (FIU93_18200): Bicarbonate transport ATP-binding protein CmpD [K15578; EC 7.3.2.4]
FIU93_10590: Putative thiamine biosynthesis protein [K15598]
ssuC2 (FIU93_10585): Putative aliphatic sulfonates transport permease protein SsuC [K15599]
modA (FIU93_13165): Molybdate-binding periplasmic protein precursor [K02020]
modB (FIU93_05270): Molybdenum transport system permease protein ModB [K02018]
potA3 (FIU93_05265): Spermidine/putrescine import ATP-binding protein PotA [K02017; EC 7.3.2.5]
futA1 (FIU93_01545): Iron uptake protein A1 precursor [K02012]
potD2 (FIU93_08800): Spermidine/putrescine-binding periplasmic protein precursor [K02012]
pgtC1 (FIU93_08805): Phosphoglycerate transport regulatory protein PgtC precursor [K02012]
futA2 (FIU93_10850): Iron uptake protein A1 precursor [K02012]
FIU93_11725: Bacterial extracellular solute-binding protein [K02012]
pgtC2 (FIU93_12445): Phosphoglycerate transport regulatory protein PgtC precursor [K02012]
pgtC4 (FIU93_13265): Phosphoglycerate transport regulatory protein PgtC precursor [K02012]
phnU1 (FIU93_01550): Putative 2-aminoethylphosphonate transport system permease protein PhnU [K02011]
cysW1 (FIU93_08795): Sulfate transport system permease protein CysW [K02011]
phnV (FIU93_10845): Putative 2-aminoethylphosphonate transport system permease protein PhnV [K02011]
phnU3 (FIU93_12440): Putative 2-aminoethylphosphonate transport system permease protein PhnU [K02011]
cysW4 (FIU93_13275): Sulfate transport system permease protein CysW [K02011]
potA4 (FIU93_08790): Spermidine/putrescine import ATP-binding protein PotA [K02010; EC 7.2.2.7]
potA6 (FIU93_10840): Spermidine/putrescine import ATP-binding protein PotA [K02010; EC 7.2.2.7]
potA8 (FIU93_12435): Spermidine/putrescine import ATP-binding protein PotA [K02010; EC 7.2.2.7]
potA9 (FIU93_13270): Spermidine/putrescine import ATP-binding protein PotA [K02010; EC 7.2.2.7]
potA10 (FIU93_20855): Spermidine/putrescine import ATP-binding protein PotA [K02010; EC 7.2.2.7]
FIU93_00175: spermidine/putrescine ABC transporter periplasmic substrate-binding protein [K11069]
potD1 (FIU93_05055): Spermidine/putrescine-binding periplasmic protein precursor [K11069]
potF2 (FIU93_09240): Putrescine-binding periplasmic protein precursor [K11069]
potD3 (FIU93_25350): Spermidine/putrescine-binding periplasmic protein precursor [K11069]
ydcV1 (FIU93_00180): Inner membrane ABC transporter permease protein YdcV [K11070]
ydcV4 (FIU93_05040): Inner membrane ABC transporter permease protein YdcV [K11070]
ydcV5 (FIU93_09225): Inner membrane ABC transporter permease protein YdcV [K11070]
ydcV7 (FIU93_25335): Inner membrane ABC transporter permease protein YdcV [K11070]
potB1 (FIU93_00185): Spermidine/putrescine transport system permease protein PotB [K11071]
potB3 (FIU93_05045): Spermidine/putrescine transport system permease protein PotB [K11071]
potB4 (FIU93_09230): Spermidine/putrescine transport system permease protein PotB [K11071]
potH2 (FIU93_25340): Putrescine transport system permease protein PotH [K11071]
malK1 (FIU93_00170): Maltose/maltodextrin import ATP-binding protein MalK [K11072; EC 7.6.2.11]
potA2 (FIU93_05050): Spermidine/putrescine import ATP-binding protein PotA [K11072; EC 7.6.2.11]
potA5 (FIU93_09235): Spermidine/putrescine import ATP-binding protein PotA [K11072; EC 7.6.2.11]
potA11 (FIU93_25345): Spermidine/putrescine import ATP-binding protein PotA [K11072; EC 7.6.2.11]
potF1 (FIU93_01605): Putrescine-binding periplasmic protein precursor [K11073]
ydcV2 (FIU93_01590): Inner membrane ABC transporter permease protein YdcV [K11074]
potH1 (FIU93_01595): Putrescine transport system permease protein PotH [K11075]
potA1 (FIU93_01600): Spermidine/putrescine import ATP-binding protein PotA [K11076; EC 7.6.2.16]
opuAC (FIU93_01740): Glycine betaine-binding protein OpuAC precursor [K02002]
proX2 (FIU93_09420): Glycine betaine-binding periplasmic protein precursor [K02002]
FIU93_10890: glycine betaine transporter periplasmic subunit [K02002]
opuAB (FIU93_01745): Glycine betaine transport system permease protein OpuAB [K02001]
gbuB (FIU93_10895): Glycine betaine/carnitine transport permease protein GbuB [K02001]
opuAA1 (FIU93_01750): Glycine betaine transport ATP-binding protein OpuAA [K02000; EC 7.6.2.9]
opuAA2 (FIU93_10900): Glycine betaine transport ATP-binding protein OpuAA [K02000; EC 7.6.2.9]
ugpC4 (FIU93_11140): sn-glycerol-3-phosphate import ATP-binding protein UgpC [K10111; EC 7.5.2.-]
malK5 (FIU93_11295): Maltose/maltodextrin import ATP-binding protein MalK [K10111; EC 7.5.2.-]
malK7 (FIU93_11800): Maltose/maltodextrin import ATP-binding protein MalK [K10111; EC 7.5.2.-]
malK9 (FIU93_21500): Maltose/maltodextrin import ATP-binding protein MalK [K10111; EC 7.5.2.-]
malK11 (FIU93_25110): Maltose/maltodextrin import ATP-binding protein MalK [K10111; EC 7.5.2.-]
malK13 (FIU93_29575): Maltose/maltodextrin import ATP-binding protein MalK [K10111; EC 7.5.2.-]
malK2 (FIU93_04815): Maltose/maltodextrin import ATP-binding protein MalK [K10112; EC 7.5.2.-]
sugC1 (FIU93_04865): Trehalose import ATP-binding protein SugC [K10112; EC 7.5.2.-]
malK3 (FIU93_08860): Maltose/maltodextrin import ATP-binding protein MalK [K10112; EC 7.5.2.-]
sugC3 (FIU93_11925): Trehalose import ATP-binding protein SugC [K10112; EC 7.5.2.-]
malK8 (FIU93_11930): Maltose/maltodextrin import ATP-binding protein MalK [K10112; EC 7.5.2.-]
malK12 (FIU93_25165): Maltose/maltodextrin import ATP-binding protein MalK [K10112; EC 7.5.2.-]
sugC4 (FIU93_28990): Trehalose import ATP-binding protein SugC [K10112; EC 7.5.2.-]
ugpC7 (FIU93_30065): sn-glycerol-3-phosphate import ATP-binding protein UgpC [K10112; EC 7.5.2.-]
ugpC8 (FIU93_30300): sn-glycerol-3-phosphate import ATP-binding protein UgpC [K10112; EC 7.5.2.-]
sugC5 (FIU93_30425): Trehalose import ATP-binding protein SugC [K10112; EC 7.5.2.-]
msmE2 (FIU93_25130): Multiple sugar-binding protein precursor [K10117]
lacF5 (FIU93_25125): Lactose transport system permease protein LacF [K10118]
araQ8 (FIU93_25120): L-arabinose transport system permease protein AraQ [K10119]
FIU93_11815: putative ABC transporter-binding protein precursor [K10227]
sugA4 (FIU93_11810): Trehalose transport system permease protein SugA [K10228]
ycjP2 (FIU93_11805): Inner membrane ABC transporter permease protein YcjP [K10229]
FIU93_10945: Bacterial extracellular solute-binding protein [K10232]
lacF2 (FIU93_10950): Lactose transport system permease protein LacF [K10233]
araQ5 (FIU93_10955): L-arabinose transport system permease protein AraQ [K10234]
malK4 (FIU93_10960): Maltose/maltodextrin import ATP-binding protein MalK [K10235]
chvE (FIU93_26840): Multiple sugar-binding periplasmic receptor ChvE precursor [K10546]
xylH3 (FIU93_26830): Xylose transport system permease protein XylH [K10547]
xylG2 (FIU93_26835): Xylose import ATP-binding protein XylG [K10548; EC 7.5.2.-]
FIU93_15665: chromosome segregation protein [K02067]
mlaE (FIU93_15655): putative phospholipid ABC transporter permease protein MlaE [K02066]
FIU93_15660: putative ABC transporter ATP-binding protein [K02065]
tmpC1 (FIU93_02330): Membrane lipoprotein TmpC precursor [K07335]
tmpC2 (FIU93_02335): Membrane lipoprotein TmpC precursor [K07335]
FIU93_13040: Purine-binding protein precursor [K07335]
FIU93_20360: Purine-binding protein precursor [K07335]
FIU93_02320: Branched-chain amino acid transport system / permease component [K23535]
FIU93_13030: L-arabinose transporter permease protein [K23535]
FIU93_20370: Branched-chain amino acid transport system / permease component [K23535]
FIU93_02315: Branched-chain amino acid transport system / permease component [K23536]
FIU93_13025: Branched-chain amino acid transport system / permease component [K23536]
FIU93_20365: Branched-chain amino acid transport system / permease component [K23536]
mglA (FIU93_02325): Galactose/methyl galactoside import ATP-binding protein MglA [K23537]
rbsA5 (FIU93_13035): Ribose import ATP-binding protein RbsA [K23537]
rbsA8 (FIU93_20375): Ribose import ATP-binding protein RbsA [K23537]
FIU93_04800: putative sugar-binding periplasmic protein precursor [K17315]
FIU93_08845: putative sugar-binding periplasmic protein precursor [K17315]
lacF1 (FIU93_04805): Lactose transport system permease protein LacF [K17316]
sugA2 (FIU93_08850): Trehalose transport system permease protein SugA [K17316]
araQ2 (FIU93_04810): L-arabinose transport system permease protein AraQ [K17317]
araQ4 (FIU93_08855): L-arabinose transport system permease protein AraQ [K17317]
alsB1 (FIU93_07030): D-allose-binding periplasmic protein precursor [K10439]
alsB2 (FIU93_09730): D-allose-binding periplasmic protein precursor [K10439]
FIU93_14455: D-ribose transporter subunit RbsB [K10439]
yphF (FIU93_14460): ABC transporter periplasmic-binding protein YphF precursor [K10439]
rbsB3 (FIU93_25285): D-ribose-binding periplasmic protein precursor [K10439]
alsB4 (FIU93_25375): D-allose-binding periplasmic protein precursor [K10439]
rbsB4 (FIU93_26770): D-ribose-binding periplasmic protein precursor [K10439]
rbsB5 (FIU93_27625): D-ribose-binding periplasmic protein precursor [K10439]
rbsB7 (FIU93_29085): D-ribose-binding periplasmic protein precursor [K10439]
alsB5 (FIU93_29120): D-allose-binding periplasmic protein precursor [K10439]
ytfQ2 (FIU93_29155): ABC transporter periplasmic-binding protein YtfQ precursor [K10439]
alsB6 (FIU93_31010): D-allose-binding periplasmic protein precursor [K10439]
rbsC2 (FIU93_07025): Ribose transport system permease protein RbsC [K10440]
alsC1 (FIU93_07035): D-allose transport system permease protein AlsC [K10440]
rbsC4 (FIU93_09740): Ribose transport system permease protein RbsC [K10440]
rbsC5 (FIU93_14450): Ribose transport system permease protein RbsC [K10440]
rbsC8 (FIU93_25275): Ribose transport system permease protein RbsC [K10440]
rbsC9 (FIU93_25380): Ribose transport system permease protein RbsC [K10440]
rbsC10 (FIU93_26765): Ribose transport system permease protein RbsC [K10440]
rbsC12 (FIU93_27635): Ribose transport system permease protein RbsC [K10440]
alsC2 (FIU93_27640): D-allose transport system permease protein AlsC [K10440]
rbsC14 (FIU93_29095): Ribose transport system permease protein RbsC [K10440]
lsrD2 (FIU93_29100): Autoinducer 2 import system permease protein LsrD [K10440]
rbsC15 (FIU93_29125): Ribose transport system permease protein RbsC [K10440]
rbsC16 (FIU93_29165): Ribose transport system permease protein RbsC [K10440]
rbsC17 (FIU93_29170): Ribose transport system permease protein RbsC [K10440]
alsC3 (FIU93_31020): D-allose transport system permease protein AlsC [K10440]
rbsA3 (FIU93_09735): Ribose import ATP-binding protein RbsA [K10441; EC 7.5.2.7]
rbsA9 (FIU93_25280): Ribose import ATP-binding protein RbsA [K10441; EC 7.5.2.7]
rbsA10 (FIU93_25385): Ribose import ATP-binding protein RbsA [K10441; EC 7.5.2.7]
rbsA11 (FIU93_26760): Ribose import ATP-binding protein RbsA [K10441; EC 7.5.2.7]
rbsA13 (FIU93_27645): Ribose import ATP-binding protein RbsA [K10441; EC 7.5.2.7]
rbsA15 (FIU93_29090): Ribose import ATP-binding protein RbsA [K10441; EC 7.5.2.7]
rbsA16 (FIU93_29115): Ribose import ATP-binding protein RbsA [K10441; EC 7.5.2.7]
rbsA17 (FIU93_29160): Ribose import ATP-binding protein RbsA [K10441; EC 7.5.2.7]
rbsA18 (FIU93_31015): Ribose import ATP-binding protein RbsA [K10441; EC 7.5.2.7]
rbsD1 (FIU93_11265): D-ribose pyranase [K06726; EC 5.4.99.62]
rbsD2 (FIU93_25270): D-ribose pyranase [K06726; EC 5.4.99.62]
araF (FIU93_02055): L-arabinose-binding periplasmic protein precursor [K10537]
rbsC1 (FIU93_02045): Ribose transport system permease protein RbsC [K10538]
araG1 (FIU93_02050): Arabinose import ATP-binding protein AraG [K10539; EC 7.5.2.12]
ytfQ1 (FIU93_26785): ABC transporter periplasmic-binding protein YtfQ precursor [K23508]
ytfT (FIU93_26795): Inner membrane ABC transporter permease protein YtfT [K23509]
yjfF2 (FIU93_26800): Inner membrane ABC transporter permease protein YjfF [K23509]
rbsA12 (FIU93_26790): Ribose import ATP-binding protein RbsA [K10820; EC 7.5.2.9]
xylF1 (FIU93_04645): D-xylose-binding periplasmic protein precursor [K10543]
xylF2 (FIU93_09335): D-xylose-binding periplasmic protein precursor [K10543]
xylH1 (FIU93_04640): Xylose transport system permease protein XylH [K10544]
xylH2 (FIU93_09325): Xylose transport system permease protein XylH [K10544]
rbsA1 (FIU93_04635): Ribose import ATP-binding protein RbsA [K10545; EC 7.5.2.10]
araG3 (FIU93_09330): Arabinose import ATP-binding protein AraG [K10545; EC 7.5.2.10]
rbsB2 (FIU93_15490): D-ribose-binding periplasmic protein precursor [K10552]
rbsC6 (FIU93_15485): Ribose transport system permease protein RbsC [K10553]
rbsA6 (FIU93_15480): Ribose import ATP-binding protein RbsA [K10554]
lsrB1 (FIU93_16630): Autoinducer 2-binding protein LsrB precursor [K10559]
rbsC7 (FIU93_16640): Ribose transport system permease protein RbsC [K10560]
lsrD1 (FIU93_16645): Autoinducer 2 import system permease protein LsrD [K10561]
rbsA7 (FIU93_16635): Ribose import ATP-binding protein RbsA [K10562; EC 7.5.2.-]
rbsB6 (FIU93_28785): D-ribose-binding periplasmic protein precursor [K17202]
rbsB8 (FIU93_29470): D-ribose-binding periplasmic protein precursor [K17202]
rbsC13 (FIU93_28800): Ribose transport system permease protein RbsC [K17203]
rbsC20 (FIU93_29475): Ribose transport system permease protein RbsC [K17203]
rbsA14 (FIU93_28795): Ribose import ATP-binding protein RbsA [K17204]
xylG4 (FIU93_29480): Xylose import ATP-binding protein XylG [K17204]
FIU93_03080: maltose ABC transporter periplasmic protein [K17237]
malF (FIU93_03075): Maltose transport system permease protein MalF [K17238]
sugB1 (FIU93_03070): Trehalose transport system permease protein SugB [K17239]
ugpC2 (FIU93_03065): sn-glycerol-3-phosphate import ATP-binding protein UgpC [K17240]
FIU93_11340: Bacterial extracellular solute-binding protein [K17321]
sugA3 (FIU93_11355): Trehalose transport system permease protein SugA [K17322]
sugB3 (FIU93_11360): Trehalose transport system permease protein SugB [K17323]
malK6 (FIU93_11345): Maltose/maltodextrin import ATP-binding protein MalK [K17324]
ugpC5 (FIU93_11350): sn-glycerol-3-phosphate import ATP-binding protein UgpC [K17325]
ugpB1 (FIU93_02795): sn-glycerol-3-phosphate-binding periplasmic protein UgpB precursor [K05813]
ugpB2 (FIU93_11000): sn-glycerol-3-phosphate-binding periplasmic protein UgpB precursor [K05813]
ugpB4 (FIU93_29675): sn-glycerol-3-phosphate-binding periplasmic protein UgpB precursor [K05813]
ugpA1 (FIU93_02790): sn-glycerol-3-phosphate transport system permease protein UgpA [K05814]
lacF3 (FIU93_11005): Lactose transport system permease protein LacF [K05814]
ugpA2 (FIU93_29680): sn-glycerol-3-phosphate transport system permease protein UgpA [K05814]
araQ1 (FIU93_02785): L-arabinose transport system permease protein AraQ [K05815]
araQ3 (FIU93_07785): L-arabinose transport system permease protein AraQ [K05815]
araQ6 (FIU93_11010): L-arabinose transport system permease protein AraQ [K05815]
araQ10 (FIU93_29685): L-arabinose transport system permease protein AraQ [K05815]
ugpC1 (FIU93_02780): sn-glycerol-3-phosphate import ATP-binding protein UgpC [K05816; EC 7.6.2.10]
sugC2 (FIU93_10995): Trehalose import ATP-binding protein SugC [K05816; EC 7.6.2.10]
ugpC6 (FIU93_29695): sn-glycerol-3-phosphate import ATP-binding protein UgpC [K05816; EC 7.6.2.10]
pstS1 (FIU93_04790): Phosphate-binding protein PstS 1 precursor [K02040]
pstS2 (FIU93_28440): Phosphate-binding protein PstS precursor [K02040]
pstS3 (FIU93_28445): Phosphate-binding protein PstS precursor [K02040]
pstC (FIU93_28435): Phosphate transport system permease protein PstC [K02037]
pstA (FIU93_28430): Phosphate transport system permease protein PstA [K02038]
pstB2 (FIU93_28425): Phosphate import ATP-binding protein PstB [K02036; EC 7.3.2.1]
FIU93_02235: ABC transporter, phosphonate, periplasmic substrate-binding protein [K02044]
phnD1 (FIU93_17855): Phosphate-import protein PhnD precursor [K02044]
phnD2 (FIU93_17865): Phosphate-import protein PhnD precursor [K02044]
phnD3 (FIU93_24915): Phosphate-import protein PhnD precursor [K02044]
phnD4 (FIU93_26650): Phosphate-import protein PhnD precursor [K02044]
phnD5 (FIU93_31130): Phosphate-import protein PhnD precursor [K02044]
phnD6 (FIU93_31405): Phosphate-import protein PhnD precursor [K02044]
phnD7 (FIU93_31570): Phosphate-import protein PhnD precursor [K02044]
phnE1 (FIU93_17845): Phosphate-import permease protein PhnE [K02042]
phnE2 (FIU93_17850): Phosphate-import permease protein PhnE [K02042]
phnE3 (FIU93_17875): Phosphate-import permease protein PhnE [K02042]
phnE4 (FIU93_24905): Phosphate-import permease protein PhnE [K02042]
phnE5 (FIU93_24910): Phosphate-import permease protein PhnE [K02042]
phnE6 (FIU93_26635): Phosphate-import permease protein PhnE [K02042]
phnE7 (FIU93_26640): Phosphate-import permease protein PhnE [K02042]
phnE8 (FIU93_31120): Phosphate-import permease protein PhnE [K02042]
phnE9 (FIU93_31410): Phosphate-import permease protein PhnE [K02042]
phnE10 (FIU93_31560): Phosphate-import permease protein PhnE [K02042]
phnC1 (FIU93_17860): Phosphate-import ATP-binding protein PhnC [K02041; EC 7.3.2.2]
phnC2 (FIU93_17870): Phosphate-import ATP-binding protein PhnC [K02041; EC 7.3.2.2]
phnC3 (FIU93_24920): Phosphate-import ATP-binding protein PhnC [K02041; EC 7.3.2.2]
phnC4 (FIU93_26645): Phosphate-import ATP-binding protein PhnC [K02041; EC 7.3.2.2]
phnC5 (FIU93_31125): Phosphate-import ATP-binding protein PhnC [K02041; EC 7.3.2.2]
phnC6 (FIU93_31400): Phosphate-import ATP-binding protein PhnC [K02041; EC 7.3.2.2]
phnC7 (FIU93_31565): Phosphate-import ATP-binding protein PhnC [K02041; EC 7.3.2.2]
aapJ (FIU93_21650): General L-amino acid-binding periplasmic protein AapJ precursor [K09969]
glnM (FIU93_21645): putative glutamine ABC transporter permease protein GlnM [K09970]
yhdY (FIU93_21640): Inner membrane amino-acid ABC transporter permease protein YhdY [K09971]
glnQ4 (FIU93_21635): Glutamine transport ATP-binding protein GlnQ [K09972; EC 7.4.2.1]
FIU93_16910: putative amino-acid ABC transporter-binding protein precursor [K02424]
yecS3 (FIU93_16915): Inner membrane amino-acid ABC transporter permease protein YecS [K10009]
tcyC (FIU93_16920): L-cystine import ATP-binding protein TcyC [K10010; EC 7.4.2.1]
fliY (FIU93_09440): Cystine-binding periplasmic protein precursor [K23061]
yecS1 (FIU93_09445): Inner membrane amino-acid ABC transporter permease protein YecS [K23062]
glnP2 (FIU93_09450): Glutamine transport system permease protein GlnP [K23063]
glnQ2 (FIU93_09455): Glutamine transport ATP-binding protein GlnQ [K23064; EC 7.4.2.1]
braC1 (FIU93_01800): Leucine-, isoleucine-, valine-, threonine-, and alanine-binding protein precursor [K01999]
FIU93_04410: hypothetical protein [K01999]
FIU93_09630: hypothetical protein [K01999]
FIU93_10035: hypothetical protein [K01999]
braC2 (FIU93_11145): Leucine-, isoleucine-, valine-, threonine-, and alanine-binding protein precursor [K01999]
braC3 (FIU93_11330): Leucine-, isoleucine-, valine-, threonine-, and alanine-binding protein precursor [K01999]
braC4 (FIU93_17550): Leucine-, isoleucine-, valine-, threonine-, and alanine-binding protein precursor [K01999]
FIU93_18250: hypothetical protein [K01999]
FIU93_21975: Receptor family ligand binding region [K01999]
braC5 (FIU93_23350): Leucine-, isoleucine-, valine-, threonine-, and alanine-binding protein precursor [K01999]
FIU93_25225: Receptor family ligand binding region [K01999]
braC6 (FIU93_25455): Leucine-, isoleucine-, valine-, threonine-, and alanine-binding protein precursor [K01999]
braC7 (FIU93_27335): Leucine-, isoleucine-, valine-, threonine-, and alanine-binding protein precursor [K01999]
amiC5 (FIU93_29790): Aliphatic amidase expression-regulating protein [K01999]
livH1 (FIU93_01810): High-affinity branched-chain amino acid transport system permease protein LivH [K01997]
livH2 (FIU93_04435): High-affinity branched-chain amino acid transport system permease protein LivH [K01997]
livH4 (FIU93_09615): High-affinity branched-chain amino acid transport system permease protein LivH [K01997]
livH5 (FIU93_10025): High-affinity branched-chain amino acid transport system permease protein LivH [K01997]
livH6 (FIU93_11160): High-affinity branched-chain amino acid transport system permease protein LivH [K01997]
livH7 (FIU93_18255): High-affinity branched-chain amino acid transport system permease protein LivH [K01997]
livH8 (FIU93_21970): High-affinity branched-chain amino acid transport system permease protein LivH [K01997]
livH9 (FIU93_25220): High-affinity branched-chain amino acid transport system permease protein LivH [K01997]
livH11 (FIU93_25440): High-affinity branched-chain amino acid transport system permease protein LivH [K01997]
livH13 (FIU93_27330): High-affinity branched-chain amino acid transport system permease protein LivH [K01997]
FIU93_01805: leucine/isoleucine/valine transporter permease subunit [K01998]
FIU93_04430: leucine/isoleucine/valine transporter permease subunit [K01998]
livH3 (FIU93_09610): High-affinity branched-chain amino acid transport system permease protein LivH [K01998]
FIU93_10030: leucine/isoleucine/valine transporter permease subunit [K01998]
FIU93_11165: leucine/isoleucine/valine transporter permease subunit [K01998]
livF7 (FIU93_18260): High-affinity branched-chain amino acid transport ATP-binding protein LivF [K01995, K01996, K01998]
FIU93_25215: leucine/isoleucine/valine transporter permease subunit [K01998]
livH10 (FIU93_25435): High-affinity branched-chain amino acid transport system permease protein LivH [K01998]
rbsC11 (FIU93_27325): Ribose transport system permease protein RbsC [K01998]
lptB1 (FIU93_01820): Lipopolysaccharide export system ATP-binding protein LptB [K01995]
glnQ1 (FIU93_04425): Glutamine transport ATP-binding protein GlnQ [K01995]
livF4 (FIU93_09625): High-affinity branched-chain amino acid transport ATP-binding protein LivF [K01995]
cysA1 (FIU93_10020): Sulfate/thiosulfate import ATP-binding protein CysA [K01995]
artM1 (FIU93_11150): Arginine transport ATP-binding protein ArtM [K01995]
artM3 (FIU93_21960): Arginine transport ATP-binding protein ArtM [K01995]
cysA2 (FIU93_25210): Sulfate/thiosulfate import ATP-binding protein CysA [K01995]
lptB2 (FIU93_25450): Lipopolysaccharide export system ATP-binding protein LptB [K01995]
lptB5 (FIU93_27320): Lipopolysaccharide export system ATP-binding protein LptB [K01995]
livF1 (FIU93_01815): High-affinity branched-chain amino acid transport ATP-binding protein LivF [K01996]
livF2 (FIU93_04420): High-affinity branched-chain amino acid transport ATP-binding protein LivF [K01996]
livF3 (FIU93_09620): High-affinity branched-chain amino acid transport ATP-binding protein LivF [K01996]
livF5 (FIU93_10040): High-affinity branched-chain amino acid transport ATP-binding protein LivF [K01996]
livF6 (FIU93_11155): High-affinity branched-chain amino acid transport ATP-binding protein LivF [K01996]
livF8 (FIU93_21955): High-affinity branched-chain amino acid transport ATP-binding protein LivF [K01996]
livF9 (FIU93_25205): High-affinity branched-chain amino acid transport ATP-binding protein LivF [K01996]
livF10 (FIU93_25445): High-affinity branched-chain amino acid transport ATP-binding protein LivF [K01996]
livF12 (FIU93_27315): High-affinity branched-chain amino acid transport ATP-binding protein LivF [K01996]
amiC3 (FIU93_26950): Aliphatic amidase expression-regulating protein [K11959]
amiC4 (FIU93_27680): Aliphatic amidase expression-regulating protein [K11959]
amiC6 (FIU93_29800): Aliphatic amidase expression-regulating protein [K11959]
livH12 (FIU93_26955): High-affinity branched-chain amino acid transport system permease protein LivH [K11960]
livH14 (FIU93_27685): High-affinity branched-chain amino acid transport system permease protein LivH [K11960]
livH15 (FIU93_29805): High-affinity branched-chain amino acid transport system permease protein LivH [K11960]
FIU93_26960: leucine/isoleucine/valine transporter permease subunit [K11961]
FIU93_27690: leucine/isoleucine/valine transporter permease subunit [K11961]
FIU93_29810: leucine/isoleucine/valine transporter permease subunit [K11961]
lptB3 (FIU93_26965): Lipopolysaccharide export system ATP-binding protein LptB [K11962]
lptB6 (FIU93_27695): Lipopolysaccharide export system ATP-binding protein LptB [K11962]
lptB7 (FIU93_29815): Lipopolysaccharide export system ATP-binding protein LptB [K11962]
livF11 (FIU93_26970): High-affinity branched-chain amino acid transport ATP-binding protein LivF [K11963]
livF13 (FIU93_27700): High-affinity branched-chain amino acid transport ATP-binding protein LivF [K11963]
livF14 (FIU93_29820): High-affinity branched-chain amino acid transport ATP-binding protein LivF [K11963]
mppA (FIU93_26475): Periplasmic murein peptide-binding protein precursor [K15580]
oppB (FIU93_26470): Oligopeptide transport system permease protein OppB [K15581]
oppC (FIU93_26465): Oligopeptide transport system permease protein OppC [K15582]
gsiA11 (FIU93_26460): Glutathione import ATP-binding protein GsiA [K10823, K15583]
dppA3 (FIU93_10720): Periplasmic dipeptide transport protein precursor [K12368]
dppA6 (FIU93_25505): Periplasmic dipeptide transport protein precursor [K12368]
dppB1 (FIU93_10725): Dipeptide transport system permease protein DppB [K12369]
dppB3 (FIU93_25510): Dipeptide transport system permease protein DppB [K12369]
dppC2 (FIU93_10730): Dipeptide transport system permease protein DppC [K12370]
gsiD6 (FIU93_25515): Glutathione transport system permease protein GsiD [K12370]
oppD2 (FIU93_10735): Oligopeptide transport ATP-binding protein OppD [K12371]
oppD5 (FIU93_25520): Oligopeptide transport ATP-binding protein OppD [K12371]
gsiA5 (FIU93_10740): Glutathione import ATP-binding protein GsiA [K12372]
oppF3 (FIU93_25525): Oligopeptide transport ATP-binding protein OppF [K12372]
FIU93_03680: Bacterial extracellular solute-binding protein, family 5 Middle [K13893]
appA1 (FIU93_03685): Oligopeptide-binding protein AppA precursor [K13893]
yejB (FIU93_03675): Inner membrane ABC transporter permease protein YejB [K13894]
yejE (FIU93_03670): Inner membrane ABC transporter permease protein YejE [K13895]
gsiA1 (FIU93_03665): Glutathione import ATP-binding protein GsiA [K13896]
zinT (FIU93_03030): Metal-binding protein ZinT precursor [K09815]
znuA (FIU93_20750): High-affinity zinc uptake system protein ZnuA precursor [K09815]
znuB (FIU93_23990): High-affinity zinc uptake system membrane protein ZnuB [K09816]
znuC (FIU93_23995): Zinc import ATP-binding protein ZnuC [K09817; EC 7.2.2.20]
FIU93_26320: putative periplasmic iron-binding protein precursor [K11604]
mntB2 (FIU93_26310): Manganese transport system membrane protein MntB [K11605]
mntB1 (FIU93_26305): Manganese transport system membrane protein MntB [K11606]
FIU93_26315: putative ABC transporter ATP-binding protein [K11607]
bioY (FIU93_05115): Biotin transporter BioY [K03523]
bioN (FIU93_05120): Energy-coupling factor transporter transmembrane protein BioN [K16783]
bioM (FIU93_05125): Biotin transport ATP-binding protein BioM [K16784; EC 7.6.2.-]
FIU93_27050: hypothetical protein [K10107]
kpsM (FIU93_27060): Polysialic acid transport protein KpsM [K09688]
kpsT (FIU93_27055): Polysialic acid transport ATP-binding protein KpsT [K09689; EC 7.6.2.12]
lolE1 (FIU93_01000): Lipoprotein-releasing system transmembrane protein LolE [K09808]
lolE2 (FIU93_19425): Lipoprotein-releasing system transmembrane protein LolE [K09808]
lolD1 (FIU93_01005): Lipoprotein-releasing system ATP-binding protein LolD [K09810; EC 7.6.2.-]
lolD2 (FIU93_19430): Lipoprotein-releasing system ATP-binding protein LolD [K09810; EC 7.6.2.-]
FIU93_07855: Heme exporter protein D (CcmD) [K02196]
ccmC (FIU93_07860): Heme exporter protein C [K02195]
ccmB (FIU93_07865): Heme exporter protein B [K02194]
ccmA (FIU93_07870): Cytochrome c biogenesis ATP-binding export protein CcmA [K02193; EC 7.6.2.5]
FIU93_23820: putative permease YjgP/YjgQ family protein [K07091]
lptG (FIU93_23825): Lipopolysaccharide export system permease protein LptG [K11720]
lptB4 (FIU93_27280): Lipopolysaccharide export system ATP-binding protein LptB [K06861; EC 7.5.2.5]
FIU93_29345: ABC-2 family transporter protein [K19341]
yxlF (FIU93_29350): putative ABC transporter ATP-binding protein YxlF [K19340]
ftsX (FIU93_06290): Cell division protein FtsX [K09811]
ftsE (FIU93_06285): Cell division ATP-binding protein FtsE [K09812]
FIU93_23565: Putative multidrug export ATP-binding/permease protein [K11085; EC 7.5.2.6]
FIU93_24070: Putative multidrug export ATP-binding/permease protein [K24821]
FIU93_12850: Putative multidrug export ATP-binding/permease protein [K18893]
FIU93_12875: Putative multidrug export ATP-binding/permease protein [K18893]
FIU93_26110: Putative multidrug export ATP-binding/permease protein [K18893]
apxIB1 (FIU93_10910): Toxin RTX-I translocation ATP-binding protein [K12541]
hlyB1 (FIU93_10915): Alpha-hemolysin translocation ATP-binding protein HlyB [K12541]
apxIB2 (FIU93_20675): Toxin RTX-I translocation ATP-binding protein [K12541]
hlyB2 (FIU93_20680): Alpha-hemolysin translocation ATP-binding protein HlyB [K12541]
hlyB3 (FIU93_27000): Alpha-hemolysin translocation ATP-binding protein HlyB [K12541]
apxIB3 (FIU93_27005): Toxin RTX-I translocation ATP-binding protein [K12541]
prsD1 (FIU93_09285): Type I secretion system ATP-binding protein PrsD [K12536]
prsD2 (FIU93_12500): Type I secretion system ATP-binding protein PrsD [K12536]
prsD3 (FIU93_17785): Type I secretion system ATP-binding protein PrsD [K12536]
prsD4 (FIU93_30390): Type I secretion system ATP-binding protein PrsD [K12536]
FIU93_23195: putative ABC transporter ATP-binding protein [K16012]
cydD (FIU93_23200): ATP-binding/permease protein CydD [K16013]

Compounds on the reference map, across all species
Orthophosphate; L-Glutamate; D-Glucose; Heme; Manganese; Glycine; Zinc cation; L-Alanine; L-Lysine; L-Aspartate; Glutathione; Sulfate; L-Arginine; L-Glutamine; L-Serine; Copper; L-Ornithine; L-Phenylalanine; Urea; Nitrite; Sucrose; sn-Glycerol 3-phosphate; D-Fructose; Oligopeptide; Dipeptide; Choline; Glycerol; Biotin; D-Ribose; L-Leucine; Putrescine; L-Histidine; myo-Inositol; N-Acetyl-D-glucosamine; L-Proline; L-Amino acid; D-Mannose; Cobalt ion; D-Xylose; L-Valine; Cellobiose; L-Threonine; Maltose; Adenosine; Lactose; Nitrate; Taurine; Riboflavin; L-Arabinose; HCO3-; Nickel; Inosine; Uridine; Spermidine; Thiosulfate; Deoxyguanosine; D-Galacturonate; Lipopolysaccharide; Thiamine; Xylitol; Guanosine; Mannitol; L-Isoleucine; 5-Aminolevulinate; Pectate; Cytidine; Carnitine; L-Cystine; Raffinose; Erythritol; Deoxyuridine; Deoxyadenosine; Betaine; D-Sorbitol; D-Methionine; Phospholipid; Deoxycytidine; Choline sulfate; Cyclomaltodextrin; alpha,alpha-Trehalose; Orthophosphoric monoester; Hydroxyproline; Inositol 1-phosphate; 4-Trimethylammoniobutanoate; 4-Amino-5-hydroxymethyl-2-methylpyrimidine; Sodium cation; Cyanate; D-Allose; Phthalate; Xylobiose; Bacitracin; Chitobiose; Nopaline; D-Rhamnose; Xanthosine; Lipoprotein; Maltotriose; Maltodextrin; Oleandomycin; Isomaltotriose; Digalacturonate; 2-Aminoethylphosphonate; Galactose oligosaccharide; Methyl beta-D-galactoside; (E)-4-(Trimethylammonio)but-2-enoate; Octopine; Ciprofloxacin; Melibiose; Deoxyinosine; Vitamin B12; Fe(III)hydroxamate; Fe(III)dicitrate; Fe-enterobactin; Molybdate; Norfloxacin; Capsular polysaccharide; Lipo-oligosaccharide; Teichoic acid; Hemine; Sparfloxacin; Moxifloxacin; Polymyxin B; Colistin sulfate; Fe2+; Fe3+; Alkanesulfonate; Coelichelin; AI-2; Mannopine; Nickel(2+); N-Formyl-4-amino-5-aminomethyl-2-methylpyrimidine; alpha-1,5-L-Arabinobiose; alpha-1,5-L-Arabinotriose; alpha-1,5-L-Arabinotetraose; Aldotetraouronic acid; Tungstate; D-Galactofuranose; S-Methyl-L-cysteine; Maltotetraose
